A KEGG organism pathway
Organism: Oncorhynchus nerka (sockeye salmon) (Eukaryotes > Animals > Fishes > other Teleostei)
The steps and any description are KEGG's general ones. This genome's genes are matched to them by orthology.

Reaction sequence 1
1. Starch => D-Glucose 1-phosphate. Starch + Orthophosphate <=> Amylose + D-Glucose 1-phosphate (R02111, EC 2.4.1.1). Catalysed by glycogen phosphorylase: pygma (115101439), pygl (115124203), 115133635, pygb (115135205), 115135513, 115138171; glycogen debranching enzyme: 115103201, 115105065, 115114284.
2. D-Glucose 1-phosphate <=> D-Glucose 6-phosphate (R08639, EC 5.4.2.2). Catalysed by phosphoglucomutase: pgm1 (115108661), 115114862, 115145335.

Further reactions
  D-Glucose 1-phosphate => UDP-glucose. UTP + D-Glucose 1-phosphate <=> Diphosphate + UDP-glucose (R00289, EC 2.7.7.9). Catalysed by UTP--glucose-1-phosphate uridylyltransferase: 115103854, 115103897.
  UDP-glucose => Amylose. UDP-glucose + Amylose <=> UDP + Amylose (R00292, EC 2.4.1.11). Catalysed by glycogen synthase: gys2 (115106883); glycogenin: 115120736, gyg1b (115123273), 115126489, 115126993.
  D-Glucose => D-Glucose 6-phosphate. ATP + D-Glucose <=> ADP + D-Glucose 6-phosphate (R00299, EC 2.7.1.1, 2.7.1.2). Catalysed by hexokinase: 115103731, 115105501, 115111772, hk1 (115113020), hkdc1 (115113021), 115140238, 115142515, 115144431; glucokinase: 115111839, 115140290.
  D-Glucose 6-phosphate => D-Glucose. D-Glucose 6-phosphate + H2O <=> D-Glucose + Orthophosphate (R00303, EC 3.1.3.9). Catalysed by glucose-6-phosphatase: 115106445, g6pc2 (115108704), 115110372, 115143979, g6pc3 (115144289), 115144542.
  alpha,alpha-Trehalose => D-Glucose. alpha,alpha-Trehalose + H2O <=> 2 D-Glucose (R00010, EC 3.2.1.28). Catalysed by alpha,alpha-trehalase: treh (115125051).
  D-Glucose 6-phosphate <=> D-Fructose 6-phosphate (R00771, EC 5.3.1.9). Catalysed by glucose-6-phosphate isomerase: 115112482, gpib (115113763), 115133988.
  D-Glucose 1-phosphate => alpha-D-Glucose 1,6-bisphosphate. 3-Phospho-D-glyceroyl phosphate + D-Glucose 1-phosphate <=> 3-Phospho-D-glycerate + alpha-D-Glucose 1,6-bisphosphate (R01660, EC 2.7.1.106). Catalysed by glucose-1,6-bisphosphate synthase: pgm2l1 (115141464).
  Cellobiose => D-Glucose. Cellobiose + H2O <=> 2 D-Glucose (R00306, EC 3.2.1.21). Catalysed by beta-glucosidase: gba3 (115138089).
  Cellodextrin => Cellobiose + D-Glucose. Cellodextrin + (n-2) H2O <=> (n-2) D-Glucose + Cellobiose (R02887, EC 3.2.1.21). Catalysed by beta-glucosidase: gba3.
  Starch <=> Dextrin + Maltose (R02112, EC 3.2.1.1). Catalysed by alpha-amylase: 115103393, 115105044.
  Maltose => D-Glucose. Maltose + H2O <=> 2 D-Glucose (R00028, EC 3.2.1.20). Catalysed by lysosomal alpha-glucosidase: 115116423.
  Maltodextrin => Maltose. Maltodextrin + H2O <=> Maltose (R11262, EC 3.2.1.1). Catalysed by alpha-amylase: 115103393, 115105044.
  UDP-glucose => D-Glucose 1-phosphate. UDP-glucose + H2O <=> UMP + D-Glucose 1-phosphate (R00287, EC 3.6.1.9). Catalysed by ectonucleotide pyrophosphatase/phosphodiesterase family member 1/3: enpp1 (115107589), 115128417, 115139663.
  Sucrose => D-Glucose + D-Fructose. Sucrose + H2O <=> D-Fructose + D-Glucose (R00801, EC 3.2.1.20). Catalysed by lysosomal alpha-glucosidase: 115116423.
  D-Fructose => D-Fructose 6-phosphate. ATP + D-Fructose <=> ADP + D-Fructose 6-phosphate (R00760, EC 2.7.1.1). Catalysed by hexokinase: 115103731, 115105501, 115111772, hk1, hkdc1, 115140238, 115142515, 115144431.
  beta-D-Glucoside => D-Glucose. beta-D-Glucoside + H2O <=> D-Glucose + ROH (R03527, EC 3.2.1.21). Catalysed by beta-glucosidase: gba3.

Compounds on the reference map, across all species
UDP-glucose; D-Glucose; D-Fructose 6-phosphate; Sucrose; D-Glucose 6-phosphate; D-Fructose; D-Glucose 1-phosphate; Cellobiose; Maltose; Isomaltose; Starch; Dextran; GDP-glucose; ADP-glucose; CDP-glucose; beta-D-Glucose 1-phosphate; alpha,alpha'-Trehalose 6-phosphate; Amylose; Dextrin; Cellulose; beta-D-Glucoside; 1,3-beta-D-Glucan; Cyclomaltodextrin; alpha,alpha-Trehalose; alpha-D-Glucose 1,6-bisphosphate; Levanbiose; Cellodextrin; Maltodextrin; Sucrose 6'-phosphate; Maltose 6'-phosphate; (2,1-beta-D-Fructosyl)n; 6-Phospho-beta-D-glucosyl-(1,4)-D-glucose; 3-Ketosucrose; Levan; 1-alpha-D-[(1->4)-alpha-D-Glucosyl](n-1)-alpha-D-glucopyranoside; Sucrose 6-phosphate; alpha-Maltose 1-phosphate

Name of this pathway: Starch and sucrose metabolism - Oncorhynchus nerka (sockeye salmon)
KEGG pathway one00500
Class: Metabolism > Carbohydrate metabolism

Modules complete in this genome
  Glycogen degradation, glycogen => glucose-6P (M00855)

Related pathways
  Glycolysis / Gluconeogenesis; Amino sugar and nucleotide sugar metabolism
